Organism: Nitrospirillum viridazoti CBAmc. Proteins placed by automatic annotation (unreviewed entries).

Sub-pathway: iminoaspartate from L-aspartate (oxidase route)
Step 1 of 1: L-aspartate oxidase (EC 1.4.3.16). Genes: Y958_01085 (A0A248JLH0)
  L-aspartate + O2 = iminosuccinate + H2O2 [RHEA:25876]

Sub-pathway: nicotinate D-ribonucleotide from nicotinate
Step 1 of 1: nicotinate phosphoribosyltransferase (EC 6.3.4.21). Genes: Y958_26765 (A0A248K0G9)
  5-phospho-alpha-D-ribose 1-diphosphate + nicotinate + ATP + H2O = nicotinate beta-D-ribonucleotide + ADP + phosphate + diphosphate [RHEA:36163]

Sub-pathway: quinolinate from L-kynurenine
Step 2 of 3: kynureninase (EC 3.7.1.3). Genes: kynU (Y958_24995, A0A248K042)
  L-kynurenine + H2O = anthranilate + L-alanine + H(+) [RHEA:16813]
  3-hydroxy-L-kynurenine + H2O = 3-hydroxyanthranilate + L-alanine + H(+) [RHEA:25143]

Sub-pathway: quinolinate from iminoaspartate
Step 1 of 1: quinolinate synthase (EC 2.5.1.72). Genes: nadA (Y958_01080, A0A248JM12)
  iminosuccinate + dihydroxyacetone phosphate = quinolinate + phosphate + 2 H2O + H(+) [RHEA:25888]

Sub-pathway: nicotinate D-ribonucleotide from quinolinate
Step 1 of 1: nicotinate-nucleotide diphosphorylase (carboxylating) (EC 2.4.2.19). Genes: Y958_01090 (A0A248JLF4)
  nicotinate beta-D-ribonucleotide + CO2 + diphosphate = quinolinate + 5-phospho-alpha-D-ribose 1-diphosphate + 2 H(+) [RHEA:12733]

Sub-pathway: deamido-NAD(+) from nicotinate D-ribonucleotide
Step 1 of 1: nicotinate-nucleotide adenylyltransferase (EC 2.7.7.18). Genes: nadD (Y958_03105, A0A248JMR5)
  nicotinate beta-D-ribonucleotide + ATP + H(+) = deamido-NAD(+) + diphosphate [RHEA:22860]

Sub-pathway: NAD(+) from deamido-NAD(+) (L-Gln route)
Step 1 of 1: NAD(+) synthase (glutamine-hydrolyzing) (EC 6.3.5.1). Genes: nadE (Y958_18020, A0A248JVQ2)
  deamido-NAD(+) + L-glutamine + ATP + H2O = L-glutamate + AMP + diphosphate + NAD(+) + H(+) [RHEA:24384]

Pathway: NAD(+) biosynthesis (cofactor biosynthesis) in Nitrospirillum viridazoti CBAmc.
